S-adenosyl-L-methionine biosynthesis in Corynebacterium hiratae

Class: Amino-acid biosynthesis. Proteins placed by automatic annotation (unreviewed entries).

Sub-pathway: S-adenosyl-L-methionine from L-methionine
Step 1 of 1: methionine adenosyltransferase (EC 2.5.1.6). Genes: metK (FNY97_07710, A0A553FWD4)
  L-methionine + ATP + H2O = S-adenosyl-L-methionine + phosphate + diphosphate [RHEA:21080]
